C5-Branched dibasic acid metabolism - Achromobacter pestifer
KEGG pathway apes00660
Organism: Achromobacter pestifer (Prokaryotes > Bacteria > Betaproteobacteria > Achromobacter)
Projected from a reference pathway through KEGG orthologs, so not all of it need apply to this organism.
Class: Metabolism > Carbohydrate metabolism

Isoleucine biosynthesis, pyruvate => 2-oxobutanoate (module M00535, partly present):
1. Pyruvate => (R)-2-Methylmalate. Reaction R07399. No gene is listed for this step.
2. (R)-2-Methylmalate <=> 2-Methylmaleate. (R)-2-Methylmalate <=> 2-Methylmaleate + H2O (R03896, EC 4.2.1.35). Catalysed by 3-isopropylmalate/(R)-2-methylmalate dehydratase large subunit: leuC (FOC84_01745), leuC (FOC84_14025), leuC (FOC84_30010), FOC84_32330; 3-isopropylmalate/(R)-2-methylmalate dehydratase small subunit: leuD (FOC84_01740), leuD (FOC84_14030), leuD (FOC84_30015), FOC84_32325.
3. 2-Methylmaleate <=> D-erythro-3-Methylmalate. 2-Methylmaleate + H2O <=> D-erythro-3-Methylmalate (R03898, EC 4.2.1.35). Catalysed by 3-isopropylmalate/(R)-2-methylmalate dehydratase large subunit: leuC, FOC84_32330; 3-isopropylmalate/(R)-2-methylmalate dehydratase small subunit: leuD, FOC84_32325.
4. D-erythro-3-Methylmalate <=> 2-Oxobutanoate. 2-Oxobutanoate + CO2 + NADH + H+ <=> D-erythro-3-Methylmalate + NAD+ (R00994, EC 1.1.1.85). Catalysed by 3-isopropylmalate dehydrogenase: leuB (FOC84_01735), FOC84_26090.

Further reactions:
- Pyruvate => Parapyruvate. Parapyruvate <=> 2 Pyruvate (R00008, EC 4.1.3.17). Catalysed by 4-hydroxy-4-methyl-2-oxoglutarate aldolase: FOC84_28995.
- Pyruvate => (S)-2-Acetolactate. (S)-2-Acetolactate + CO2 <=> 2 Pyruvate (R00226, EC 2.2.1.6). Catalysed by acetolactate synthase I/II/III large subunit: FOC84_06600, FOC84_08355, FOC84_09825, ilvB (FOC84_12515), FOC84_18330, FOC84_18680, FOC84_20745, FOC84_20875, FOC84_22500, FOC84_30215, FOC84_30240, FOC84_30485; acetolactate synthase I/III small subunit: ilvN (FOC84_06595).
- Propanoyl-CoA + Glyoxylate <=> L-erythro-3-Methylmalyl-CoA (R00934, EC 4.1.3.24). Catalysed by malyl-CoA/(S)-citramalyl-CoA lyase: FOC84_30065.
- Itaconate <=> Itaconyl-CoA. ATP + Itaconate + CoA <=> ADP + Orthophosphate + Itaconyl-CoA (R02404, EC 6.2.1.5). Catalysed by succinyl-CoA synthetase alpha subunit: sucD (FOC84_03180); succinyl-CoA synthetase beta subunit: sucC (FOC84_03185).
- Itaconyl-CoA <=> Itaconate. Succinyl-CoA + Itaconate <=> Succinate + Itaconyl-CoA (R02407, EC 2.8.3.-). Catalysed by itaconate CoA-transferase: FOC84_07875.
- (3S)-Citramalyl-CoA <=> Pyruvate. (3S)-Citramalyl-CoA <=> Acetyl-CoA + Pyruvate (R00237, EC 4.1.3.25). Catalysed by malyl-CoA/(S)-citramalyl-CoA lyase: FOC84_30065; (S)-citramalyl-CoA lyase: FOC84_07870.
- (3S)-Citramalyl-CoA <=> Itaconyl-CoA. (3S)-Citramalyl-CoA <=> Itaconyl-CoA + H2O (R02491, EC 4.2.1.56). Catalysed by itaconyl-CoA hydratase / mesaconyl-C4 CoA hydratase: FOC84_07880.
- (S)-2-Methylmalate <=> (3S)-Citramalyl-CoA. Succinyl-CoA + (S)-2-Methylmalate <=> Succinate + (3S)-Citramalyl-CoA (R03154, EC 2.8.3.22). Catalysed by itaconate CoA-transferase: FOC84_07875.
